Chorismate biosynthesis in Bradyrhizobium archetypum

Class: Metabolic intermediate biosynthesis. Proteins placed by automatic annotation (unreviewed entries).

Sub-pathway: chorismate from D-erythrose 4-phosphate and phosphoenolpyruvate
Step 1 of 7: 3-deoxy-7-phosphoheptulonate synthase (EC 2.5.1.54). Genes: HCN50_17355 (A0A7Y4H609)
  D-erythrose 4-phosphate + phosphoenolpyruvate + H2O = 7-phospho-2-dehydro-3-deoxy-D-arabino-heptonate + phosphate [RHEA:14717]
Step 2 of 7: 3-dehydroquinate synthase (EC 4.2.3.4). Genes: aroB (HCN50_09365, A0A7Y4H2X8)
  7-phospho-2-dehydro-3-deoxy-D-arabino-heptonate = 3-dehydroquinate + phosphate [RHEA:21968]
Step 3 of 7: 3-dehydroquinate dehydratase (EC 4.2.1.10). Genes: aroQ (HCN50_16265, A0A7Y4H5J4), aroQ (HCN50_17745, A0A7Y4H5K2)
  3-dehydroquinate = 3-dehydroshikimate + H2O [RHEA:21096]
Step 4 of 7: shikimate dehydrogenase (NADP(+)) (EC 1.1.1.25). Genes: aroE (HCN50_09065, A0A7Y4H2U1), aroE (HCN50_13500, A0A7Y4M2Q7)
  shikimate + NADP(+) = 3-dehydroshikimate + NADPH + H(+) [RHEA:17737]
Step 5 of 7: shikimate kinase (EC 2.7.1.71). Genes: aroK (HCN50_09360, A0A7Y4H354), aroK (HCN50_22780, A0A7Y4H7G5)
  shikimate + ATP = 3-phosphoshikimate + ADP + H(+) [RHEA:13121]
Step 6 of 7: 3-phosphoshikimate 1-carboxyvinyltransferase (EC 2.5.1.19). Genes: aroA (HCN50_26355, A0A7Y4M541)
  3-phosphoshikimate + phosphoenolpyruvate = 5-O-(1-carboxyvinyl)-3-phosphoshikimate + phosphate [RHEA:21256]
Step 7 of 7: chorismate synthase (EC 4.2.3.5). Genes: aroC (HCN50_03935, A0A7Y4H0J7)
  5-O-(1-carboxyvinyl)-3-phosphoshikimate = chorismate + phosphate [RHEA:21020]
